Organism: Castanea mollissima. Proteins placed by automatic annotation (unreviewed entries).

Other members. Genes: CMV_027490 (A0A8J4QAB0), CMV_025314 (A0A8J4QER1), CMV_021809 (A0A8J4QJ52), CMV_021072 (A0A8J4QLY1), CMV_016664 (A0A8J4QTP6), CMV_016424 (A0A8J4QTZ5), CMV_022151 (A0A8J4QWV3), CMV_011245 (A0A8J4R417), CMV_010664 (A0A8J4R554), CMV_014002 (A0A8J4RDP6), CMV_013335 (A0A8J4RF26), CMV_002128 (A0A8J4RJP4), CMV_000232 (A0A8J4S1P2), CMV_021632 (A0A8J4VCF9), CMV_008894 (A0A8J4VNU1), CMV_004468 (A0A8J4VV92)

Pathway: pectin biosynthesis (glycan metabolism) in Castanea mollissima.
